A KEGG organism pathway
Organism: Janibacter melonis (Prokaryotes > Bacteria > Actinomycetota > Janibacter)
Projected from a reference pathway through KEGG orthologs, so not all of it need apply to this organism.

## Reactions
- 1D-myo-Inositol 3-phosphate => myo-Inositol. 1D-myo-Inositol 3-phosphate + H2O <=> myo-Inositol + Orthophosphate (R01187, EC 3.1.3.25). Catalysed by myo-inositol-1(or 4)-monophosphatase: EEW87_004955, EEW87_008350.
- Inositol 1-phosphate => myo-Inositol. Inositol 1-phosphate + H2O <=> myo-Inositol + Orthophosphate (R01185, EC 3.1.3.25). Catalysed by myo-inositol-1(or 4)-monophosphatase: EEW87_004955, EEW87_008350.
- myo-Inositol <=> 2,4,6/3,5-Pentahydroxycyclohexanone. myo-Inositol + NAD+ <=> 2,4,6/3,5-Pentahydroxycyclohexanone + NADH + H+ (R01183, EC 1.1.1.18). Catalysed by myo-inositol 2-dehydrogenase / D-chiro-inositol 1-dehydrogenase: EEW87_014880, EEW87_014900, EEW87_014945.
- 2,4,6/3,5-Pentahydroxycyclohexanone <=> 3D-3,5/4-Trihydroxycyclohexane-1,2-dione. 2,4,6/3,5-Pentahydroxycyclohexanone <=> 3D-3,5/4-Trihydroxycyclohexane-1,2-dione + H2O (R02782, EC 4.2.1.44). Catalysed by inosose dehydratase: EEW87_014940.
- 3D-3,5/4-Trihydroxycyclohexane-1,2-dione => 5-Deoxy-D-glucuronate. 3D-3,5/4-Trihydroxycyclohexane-1,2-dione + H2O <=> 5-Deoxy-D-glucuronate (R08603, EC 3.7.1.22). Catalysed by 3D-(3,5/4)-trihydroxycyclohexane-1,2-dione acylhydrolase (decyclizing): iolD (EEW87_014920).
- 5-Deoxy-D-glucuronate <=> 2-Deoxy-5-keto-D-gluconic acid (R08503, EC 5.3.1.30). Catalysed by 5-deoxy-glucuronate isomerase: iolB (EEW87_014925).
- 2-Deoxy-5-keto-D-gluconic acid => 2-Deoxy-5-keto-D-gluconic acid 6-phosphate. 2-Deoxy-5-keto-D-gluconic acid + ATP <=> 2-Deoxy-5-keto-D-gluconic acid 6-phosphate + ADP (R05661, EC 2.7.1.92). Catalysed by 5-dehydro-2-deoxygluconokinase: iolC (EEW87_014935).
- 3-Oxopropanoate => Acetyl-CoA. 3-Oxopropanoate + CoA + NAD+ <=> Acetyl-CoA + CO2 + NADH + H+ (R00705, EC 1.2.1.18, 1.2.1.27). Catalysed by malonate-semialdehyde dehydrogenase (acetylating) / methylmalonate-semialdehyde dehydrogenase: mmsA (EEW87_014895).
- 3-Oxopropanoate => Acetyl-CoA. 3-Oxopropanoate + CoA + NADP+ <=> Acetyl-CoA + CO2 + NADPH + H+ (R00706, EC 1.2.1.18). Catalysed by malonate-semialdehyde dehydrogenase (acetylating) / methylmalonate-semialdehyde dehydrogenase: mmsA.
- Glycerone phosphate => D-Glyceraldehyde 3-phosphate. D-Glyceraldehyde 3-phosphate <=> Glycerone phosphate (R01015, EC 5.3.1.1). Catalysed by triosephosphate isomerase (TIM): EEW87_007000.
- 1D-myo-Inositol 3-phosphate => 1-Phosphatidyl-1D-myo-inositol 3-phosphate. 1D-myo-Inositol 3-phosphate + CDP-diacylglycerol <=> 1-Phosphatidyl-1D-myo-inositol 3-phosphate + CMP (R13328, EC 2.7.8.-). Catalysed by phosphatidylinositol phosphate synthase: EEW87_007885.
- myo-Inositol 4-phosphate => myo-Inositol. myo-Inositol 4-phosphate + H2O <=> myo-Inositol + Orthophosphate (R01186, EC 3.1.3.25). Catalysed by myo-inositol-1(or 4)-monophosphatase: EEW87_004955, EEW87_008350.
- D-Glucose 6-phosphate <=> 1D-myo-Inositol 3-phosphate (R07324, EC 5.5.1.4). Catalysed by myo-inositol-1-phosphate synthase: EEW87_015105.
- 1D-chiro-Inositol <=> 1-Keto-D-chiro-inositol. 1D-chiro-Inositol + NAD+ <=> 1-Keto-D-chiro-inositol + NADH + H+ (R09951, EC 1.1.1.369). Catalysed by myo-inositol 2-dehydrogenase / D-chiro-inositol 1-dehydrogenase: EEW87_014880, EEW87_014900, EEW87_014945.

This pathway is Inositol phosphate metabolism - Janibacter melonis.
KEGG pathway jme00562
Class: Metabolism > Carbohydrate metabolism
